Organism: Pan troglodytes
Source: TargetScanHuman 8.0
Method: default predictions from seed matches in 3' UTRs; a lower score predicts stronger repression; sites lie in this species' sequence aligned to the human 3' UTR, and genes are matched by the human symbol

Cumulative weighted context++ score -0.4 or lower (160):
CDC42SE2, KCNIP3, KLF9, KLHL29, AIF1L, GABRB2, RPS6KA6, TFAP2E, TAF11, LMO3, MDGA1, SHANK2, GPR161, ZWILCH, COMMD8, RNF139, PTP4A1, TMEM25, ST8SIA5, SPSB1, PPP1CB, RNF41, RIMBP2, FAM162B, PIEZO2,
TNC, MIER3, HIVEP1, MDGA2, MYORG, SERPINI1, KCNK15, TMX1, KCTD9, SGCZ, DDX41, PTPRA, L3MBTL3, FBXO28, ZMAT4, SNX4, RNF103, ST8SIA4, UQCR10, SAMD12, TRARG1, SLC24A4, RCBTB1, RPS6KA3, MBNL1,
ADIPOR2, OTP, NPY1R, GPR45, GPR63, GREM1, SLC17A6, GNG3, YEATS4, WASL, ANKRD40, RGS17, GALNT3, TUB, UBE2H, MCF2, CHST8, TRMT9B, MINDY2, LASP1, POC1B-GALNT4, SERTAD4, C7orf25, SCRT1, TPD52,
ONECUT2, MOSPD1, JMY, RAB8A, TOB1, BRCC3, AP1S2, PLCG1, FAM3C, LHFPL6, RET, RHOBTB1, MED17, RAPGEF4, RARA, INSYN2B, PALM2AKAP2, KIRREL3, RPP25, TMEM178A, KIAA0040, CDCA7L, IRAG1, SHC4, VAT1,
LRIG1, TSPAN3, SYT13, ONECUT3, INSYN2A, SFMBT1, RABGAP1L, RASSF2, KCNK12, LYPD6B, HAPLN1, SNTB2, HECTD2, VOPP1, PPP2R5A, DCBLD2, MAGI2, ITM2C, BMI1, PCLO, UBN2, TXNDC5, SLC6A17, TSHZ2, C3orf70,
VASH2, SSR3, SKAP1, HPGD, VWC2, SH3D19, POLD3, GNAI2, GLCE, COA1, CSNK2A1, LYSMD3, KCNJ6, PPP1CC, SERP1, MAFG, DPP6, PLCL2, SHISA6, NHLRC3, C2orf88, ABRAXAS2, ACTN1, PLXNC1, STAM2,
SYCE3, COMMD3-BMI1, NMT2, PRKG1, SLC6A1, CTC-360G5.1, RNF114, OBI1, ZNF654, TPBGL

Score from -0.4 to -0.2 (401):
ABCD2, AC010441.1, ACSL1, ADCY9, ADGRB3, ADO, AFAP1L1, AFF4, AGO3, AKIRIN1, AL626787.1, ANKRD34A, ANKRD44, AP3M1, APH1B, ARF6, ARHGEF12, ARID4B, ARK2C, ATOSA, B3GAT1, B3GAT2, BBX, BCAT1, BCL9,
BEND3, BICD1, BIVM, BMP5, BPNT2, BTG2, C11orf87, C16orf70, C17orf70, C20orf194, C5orf15, C6H6orf120, C6orf62, C9orf47, CABLES1, CACNA1I, CADM2, CALN1, CBX7, CCDC6, CCN2, CDC20B, CDH2, CELF6, CENPB,
CERT1, CHM, CLDN2, CLK3, CLNK, CNOT7, CNTNAP2, COA5, COL1A1, CPNE8, CREBZF, CSMD3, CTD-2207O23.12, CTNNA2, CTNND2, CTTNBP2NL, DAZAP1, DCUN1D1, DCUN1D4, DDX21, DERL2, DHX29, DIRAS2, DKK2, DLG2,
DNAJC13, DNAJC3, DOLPP1, DUSP18, DUSP5, DYNC1I2, EBF3, EDEM1, EGLN3, EIF3J, EIF5A2, ELL2, ELMO1, ELOVL5, EPHA8, EPS8, ERC2, ERGIC2, ERMP1, EXOC5, FAM13A, FAM171B, FAM20B, FAM217B, FBRSL1,
FCHO2, FGD4, FGFR2, FHL5, FHOD3, FLNC, FLRT3, FRZB, FSBP, FUT9, FYCO1, FZD4, GAB2, GALNT13, GAN, GDE1, GDPD5, GET4, GFPT1, GHITM, GJA1, GLIPR2, GNAI3, GNAO1, GNAS,
GOLT1B, GPAM, GPR153, GPRC5B, GRAMD4, GRIP1, GRM3, GSKIP, GSX2, GUCY1A2, HCFC1, HLF, HNRNPA1, HNRNPA3, HNRNPC, HOOK1, HOXA1, HOXB3, HOXD10, HS3ST2, HS3ST3B1, HS6ST3, IDH3A, IKZF1, INHBB,
INTS6, ITSN1, JADE1, JDP2, KAT8, KCND1, KCNE1, KCNMB4, KCNT1, KCTD16, KGD4, KIF21B, KIF2A, KIT, KLF12, KLHDC10, KLHDC8A, KLHL11, KLHL13, KLHL23, KLHL25, L3MBTL4, LARP4B, LGR4, LHX1,
LHX4, LHX9, LMLN, LMNB1, LMO7, LOC107971149, LPCAT1, LPPR4, LRRC55, LRRFIP1, LRRN1, LYVE1, MAN2A1, MARCHF4, MARCKS, MBD6, MBLAC2, MBNL2, MCC, MEGF9, MID2, MITF, MME, MPPED2, MRGBP,
MSI2, MSL2, MTF2, MTMR1, MTMR12, MUL1, MVB12B, MYO16, MYT1L, NACC1, NAPEPLD, NAV3, NCAN, NEBL, NECAB1, NECTIN1, NEURL4, NEUROD4, NF2, NFATC3, NFIA, NHSL3, NPAS2, NRAS, NRXN1,
NRXN3, NUMB, NUP50, ORC2, OTX2, OXSR1, PAG1, PAIP2, PAK3, PAN3, PBX2, PCDH8, PCMTD2, PDE7A, PDE8B, PDGFRA, PDYN, PEX5L, PHETA1, PHF20, PHF24, PIK3C2A, PIK3R1, PLD5, PLGRKT,
PLPP3, PLXDC2, POC1B, POMGNT1, PPP2R2A, PPP2R2C, PPP4R2, PPP4R3B, PRKAR2B, PTPRK, PTPRM, PUM2, PURA, PURB, RAB33B, RAB6A, RAB8B, RABEP1, RANBP10, RAP1GAP, RASSF5, RBM18, RBM47, RCC1, RELN,
RER1, RFX3, RIMS4, RIPOR2, RLIM, RNF149, RNF152, RNF19B, RNF220, RNF38, ROBO1, ROBO2, RORB, RP11-302B13.5, RPS6KB1, RRP1B, RTN3, RUNX2, RYBP, RYK, SASH1, SATB2, SCAI, SCN2B, SDC2,
SEC61A1, SEMA6A, SENP1, SEPHS1, SERBP1, SERINC5, SERTAD2, SETBP1, SGCD, SH3GL1, SH3KBP1, SH3RF1, SHISA7, SHOC2, SIK2, SLAIN2, SLC12A2, SLC16A10, SLC16A14, SLC18A2, SLC35F1, SLC38A1, SLC39A1, SLCO5A1, SMCHD1,
SMPD3, SMUG1, SMYD1, SNX18, SOCS3, SOCS6, SOCS7, SORCS1, SOST, SOX5, SPHKAP, SPOCK3, SPRED1, SPRED2, SRGAP2, SRP72, SSR1, ST8SIA1, STXBP1, STXBP5, SV2A, SYS1, TAC1, TACC1, TBC1D8B,
TCF12, TCF19, THSD7A, THTPA, TMED8, TMEM123, TMEM132B, TMEM150C, TMEM151A, TMEM156, TMEM163, TMUB2, TNFAIP1, TOX3, TP53INP1, TRIM71, TRIM9, TRPC3, TSPAN5, TTC39C, TXLNG, UBE2E2, UBE2G1, UBE2V2, UBQLN2,
UBR3, UGT8, USP32, USP34, VSIG10, VSIG8, WASF3, WDR26, WNT2B, YIPF6, YPEL2, YWHAZ, ZBTB11, ZC4H2, ZDHHC8, ZEB2, ZFX, ZMIZ2, ZNF202, ZNF462, ZNF518B, ZNF583, ZNF609, ZNF638, ZNF831,
ZRANB1

Score weaker than -0.2, or not scored (530):
PIGH, SHC3, C9orf156, HRAS, ZDHHC18, PSD2, PLXND1, REPS2, RP11-315D16.2, PLXNA4, FRMD4A, EFNB2, SLITRK6, DST, TRIO, SLC6A6, CACNA1G, NFIX, GRK3, PLEKHG1, ATXN2, GRIK3, ASAP1, ZBTB41, PCDHA11,
CLASP2, BRPF3, C20orf112, ASXL3, MLLT3, SOX11, COPS7B, FBXL2, PSD3, RAB30, DAGLA, ETNK1, TBX15, PPARGC1A, LIN7A, RFFL, SALL3, PSMC2, HOXD4, APEX1, ARL3, GNA13, EPB41L1, GINS2, PPME1,
PLXNA2, USP9X, PUM1, SKIL, ZFP91, LIFR, ZC3H12B, WDR47, NUP42, CHFR, ATRN, MOGAT3, HOXA10, PCDHA1, CCDC88A, CYB5D1, CACUL1, CGGBP1, FUBP1, RAD51L3-RFFL, PIAS1, SLC25A16, POPDC1, RAD52, XKR7,
C1orf35, PTPRT, MEF2D, FRMPD4, DPF1, SLC22A23, ZBTB20, GNB1, PCGF2, NXF1, AJAP1, CBL, NFE2L1, TSR1, PARP8, SLC5A3, PJVK, ANKRD13B, KIF13A, JAG1, KCNA1, SEMA6B, TTYH3, KLHL18, AGPAT3,
CNTNAP5, KCNQ4, DOCK9, ZFYVE26, EBF1, CBX8, FBN2, PROX1, STEAP3, MAP3K2, RAPGEF2, NXT2, ACO1, ANK1, PHF6, C1H1orf21, NAA15, UNC13A, FRMD4B, MFHAS1, NUMBL, TEAD1, SESN3, PDE3A, GPR83,
DOCK7, GABRB3, DESI2, GFRA1, CASK, CDC73, GPD1L, WDR48, TMEM33, MEF2C, XRCC5, SEC14L1, SGSM1, KCNB1, HDAC7, SENP2, PCDH1, ABLIM3, TLK2, SNX13, ZMIZ1, ZNFX1, PTPRG, POU3F2, DPY19L3,
NR1D2, TBC1D12, DDX6, SMG7, SUPT3H, SLC38A9, TP53INP2, SYNE1, SHC1, DACH1, GNG4, STX1B, MARK1, STYX, GMEB1, PCDHA8, KRTAP3-3, ARPP19, USP6, RICTOR, GRIN2B, PRRG3, GOLGA7, ASIC1, RCOR1,
PTPN11, CALM1, CHD6, CYP7B1, ZIC5, GRIA2, PXN, RSBN1, BIRC6, RPS9, SFXN5, GATC, BLTP3B, LPP, FIGN, GRIK2, RBPJ, AP2A1, RIMS1, SLIT2, PCDHA5, PPIG, USP31, JADE2, EXTL3,
CLCN5, MBD5, AZIN1, MEMO1, PCDHA10, KIAA1549, EPHA5, ELK4, BICDL1, SHMT1, DLST, KCNQ5, SETD7, METTL24, KMT2A, TPM3, C7orf41, SRSF10, RPP14, FCHSD2, FLRT2, GDI1, CCP110, LRIG3, FAM81A,
SSH1, KCNH1, TMEM185B, LIMD1, KDM2A, NEXMIF, SREK1IP1, VIRMA, SNCB, ZFHX2, ATP8B4, STK38, KHNYN, CDS1, TENM3, GSK3B, SNX12, PI4K2A, CEP85L, SREK1, ADGRG6, PPP1R26, LAMP2, PLEKHA3, PTPRR,
PDE12, KCND2, SPAST, FAM78A, ADRB1, TDP1, UBE2J1, HYCC1, JAKMIP2, MARK2, CDK8, CNNM2, TNIK, KCNK1, LCORL, TMEM127, RPA3, LIPG, SENP5, ARRB1, NAB1, IPMK, SIAE, HIVEP3, CDH4,
CBX5, EPHA7, SRPX2, BCL11B, GPR85, CALCOCO2, DBN1, ATRX, BDP1, PLCE1, AK4, SFMBT2, ORC5, THRB, TPCN1, PDZD4, ZBTB34, LRP1B, ARHGAP32, PKP4, DDX5, FOXP2, PCDHA3, PCDHA13, RHOQ,
ARHGAP17, CCDC177, NBEA, C8orf46, ZXDA, EXD2, PAX5, CPEB2, XPO5, TBX20, PGM2L1, BAHD1, CNOT2, KRIT1, ELFN2, ZNF697, CELF1, DCX, AHSA2P, KDM3B, KIF3C, MAPK8IP3, CRTAP, GRM1, CDC42BPA,
LOC741280, LNPEP, ST18, RUNX1T1, MECP2, POU2F1, SOCS5, RASAL2, SV2B, BAZ2B, HYCC2, SOX6, KLF8, CC2D1B, ABCG4, CAMKK2, KANSL1, GPR137C, MED1, ALG6, LOC468188, GNPTG, FBXO41, DNAJA4, PSME4,
PCDHA12, GALNT1, LRCH1, PLCXD3, VPS13B, TAOK3, ACSL6, SP1, PALS2, KCNQ3, MIDEAS, LGALSL, SCN8A, ZDHHC23, OTUB2, ANKRD52, CACNB4, POU3F3, CREB1, PRKCE, QSER1, PCDH9, ABI2, SKI, PCNP,
TRIP12, RGS20, ISCA2, PCDHA7, CNN1, PHYH, C7orf60, SCAMP5, TGIF2, KCNH5, ADD2, KPNA4, WDR55, IMPG2, ATXN1, SPAG9, HMGB1, KDM5A, DPP9, ARHGAP5, PCDHA6, DBNDD1, PCDHAC2, SNAPC5, OTUD7B,
NAGS, PTPA, DKK3, SORBS1, DCUN1D5, TMEM68, KLF3, MTHFSD, DNAJC27, KCNC2, JAKMIP3, PCDHA4, ADGRL1, TRHDE, CCNK, SH3BP4, LRRC7, TANC2, RBBP7, HIC2, CNTN1, AMMECR1, CHL1, PHC3, CRKL,
NUFIP2, PCDHA9, MPRIP, GDAP2, CELF5, RAP1GDS1, ARL5B, PTCHD1, SEMA5A, CAB39L, ANKRD27, HECTD3, ZNF236, CEP97, NMNAT3, SHISA9, STXBP4, KCNN3, ADARB1, FGD6, CASKIN1, DIRAS1, UBE3A, AFF1, MINAR1,
PCDHAC1, USP49, SLK, CNOT6L, SYT1, PPP6C, ISLR2, XKR4, ZKSCAN1, TCF20, AL021546.6, RRP8, GAPVD1, ADAM10, SAMD8, DAAM1, CUL3, ERN1, GABPA, SOCS4, YY1, FGF12, HP1BP3, ABL2, KPNA1,
LDLRAD4, SPECC1L, MEPCE, BCLAF3, CLVS1, SLC45A3, NDRG4, KCNK2, TSPAN9, PCDHA2, ICK, MYSM1, POLR2C, NSRP1, TCF4, WIPI2, MALSU1, DNAL1, ZBTB10, METTL21A, WDR44, MED12L, HCN4, HIVEP2, RORA,
PRLR, ADGRL3, RAB1A, AGO1, ANKS1B, SLF2, SNTG1, ERBB4, SLAIN1, CLCN3, UBTD1, SCN1A, LRRC1, PTRH2, ETFBKMT, SRCIN1, UBASH3A, INSIG1, SYNGR1, TMTC2, DNMT3A, ZBTB16, PCDH17, ZBTB39, CTDSPL,
FOXN3, WIPF2, ZDHHC2, USP45, RIMS3

microRNA family: miR-218 (seed UGUGCUU)
Members: ptr-miR-218 UUGUGCUUGAUCUAACCAUGU
